Organism: Drosophila melanogaster

Inferred computationally, by protein orthology, from the curated human pathway; names of forms and residue numbers follow that pathway's proteins.

Steps (the source gives no order):

Step 1. PKC phosphorylates GRK2
Inputs: ATP [cytosol] + GRK2 (Gprk1) [plasma membrane]
Outputs: p-S29-ADRBK1 (Gprk1) [plasma membrane] + ADP [cytosol]
Enzyme or catalyst: active PKC (alpha, gamma, delta) [cytosol], protein serine/threonine kinase activity (EC 2.7.11.-)
Where:
  p-S29-ADRBK1 (Gprk1): with O-phospho-L-serine at 29
  active PKC (alpha, gamma, delta) = complex of Protein kinase C (alpha, gamma, delta), Ca2+
  Protein kinase C (alpha, gamma, delta) = any of Homologues of PRKCA, PRKCD (Pkcdelta), PRKCG (Pkc53E)
  Homologues of PRKCA = any of PRKCA (Pkc53E), PRKCA (inaC)
PMID: 11042191

Step 2. GRK2 binds CALM1:4Ca2+
Inputs: GRK2 (Gprk1) [plasma membrane] + CALM1:4xCa2+ [cytosol]
Outputs: GRK2:CALM1:4xCa2+ [plasma membrane]
Negative regulators: active PKC (alpha, gamma, delta) [cytosol]
Where:
  CALM1:4xCa2+ = complex of Homologues of CALM1, 4 Ca2+
  Homologues of CALM1 = any of CALM1 (TpnC41C), CALM1 (TpnC47D), CALM1 (TpnC73F), azot, TpnC4, CALM1 (CG31960), TpnC25D
  GRK2:CALM1:4xCa2+ = complex of GRK2 (Gprk1), CALM1:4xCa2+
PMID: 8910504, 9753452, 11042191

Genes (sub-pathways included) (31): ACXA, ACXB, ACXC, ACXD, ACXE, Ac13E, Ac3, Ac76E, Ac78C, CG12069, CG17528, CG31960, CG32301, CG32305, CG43373, Gprk1, Pde1c, Pka-C1, Pka-C2, Pka-R1, Pka-R2, Pkc53E, Pkcdelta, TpnC25D, TpnC4, TpnC41C, TpnC47D, TpnC73F, azot, inaC, rut

Pathway: Calmodulin induced events
Reactome R-DME-111933

Parent pathway: CaM pathway
Child pathways:
- Cam-PDE 1 activation
- CaMK IV-mediated phosphorylation of CREB
- PKA-mediated phosphorylation of CREB

PMID: 15381755